Glycolysis / Gluconeogenesis - Pseudomonas wayambapalatensis
KEGG pathway pwy00010
Organism: Pseudomonas wayambapalatensis (Prokaryotes > Bacteria > other Gammaproteobacteria > Pseudomonas)
The steps and any description are KEGG's general ones. This genome's genes are matched to them by orthology.
Class: Metabolism > Carbohydrate metabolism

[Glycolysis, core module involving three-carbon compounds (module M00002, complete in this genome)]
Step 1: Glycerone phosphate <=> D-Glyceraldehyde 3-phosphate. D-Glyceraldehyde 3-phosphate <=> Glycerone phosphate (R01015, EC 5.3.1.1). Catalysed by triosephosphate isomerase (TIM): tpiA (HU734_022430).
Step 2: D-Glyceraldehyde 3-phosphate <=> 3-Phospho-D-glyceroyl phosphate. D-Glyceraldehyde 3-phosphate + Orthophosphate + NAD+ <=> 3-Phospho-D-glyceroyl phosphate + NADH + H+ (R01061, EC 1.2.1.12). Catalysed by glyceraldehyde 3-phosphate dehydrogenase (phosphorylating): HU734_009070, gap (HU734_020730).
Step 3: 3-Phospho-D-glyceroyl phosphate <=> 3-Phospho-D-glycerate. ATP + 3-Phospho-D-glycerate <=> ADP + 3-Phospho-D-glyceroyl phosphate (R01512, EC 2.7.2.3). Catalysed by phosphoglycerate kinase: HU734_003120.
Step 4: 3-Phospho-D-glycerate <=> 2-Phospho-D-glycerate. 2-Phospho-D-glycerate <=> 3-Phospho-D-glycerate (R01518, EC 5.4.2.12). Catalysed by 2,3-bisphosphoglycerate-independent phosphoglycerate mutase: gpmI (HU734_002335).
Step 5: 2-Phospho-D-glycerate <=> Phosphoenolpyruvate. 2-Phospho-D-glycerate <=> Phosphoenolpyruvate + H2O (R00658, EC 4.2.1.11). Catalysed by enolase 1/2/3: eno (HU734_006510).
Step 6: Phosphoenolpyruvate => Pyruvate. ATP + Pyruvate <=> ADP + Phosphoenolpyruvate (R00200, EC 2.7.1.40). Catalysed by pyruvate kinase: pyk (HU734_006030), pyk (HU734_017695).

[Glycolysis (Embden-Meyerhof pathway), glucose => pyruvate (module M00001, partly present)]
Step 1: alpha-D-Glucose => alpha-D-Glucose 6-phosphate. ATP + alpha-D-Glucose <=> ADP + alpha-D-Glucose 6-phosphate (R01786, EC 2.7.1.2). Catalysed by glucokinase: HU734_020720.
Step 2: alpha-D-Glucose 6-phosphate <=> D-Fructose 6-phosphate (R13199, EC 5.3.1.9). Catalysed by glucose-6-phosphate isomerase: pgi (HU734_022355).
Step 3: D-Fructose 6-phosphate => D-Fructose 1,6-bisphosphate. Reaction R00756 or R05805. No gene is listed for this step.
Step 4: D-Fructose 1,6-bisphosphate <=> Glycerone phosphate + D-Glyceraldehyde 3-phosphate (R01068, EC 4.1.2.13). Catalysed by fructose-bisphosphate aldolase, class II: fba (HU734_003135).
Step 5: Glycerone phosphate <=> D-Glyceraldehyde 3-phosphate. Reaction R01015 (tpiA), as in step 1 of module M00002.
Step 6: D-Glyceraldehyde 3-phosphate <=> 3-Phospho-D-glyceroyl phosphate. Reaction R01061 (HU734_009070, gap), as in step 2 of module M00002.
Step 7: 3-Phospho-D-glyceroyl phosphate <=> 3-Phospho-D-glycerate. Reaction R01512 (HU734_003120), as in step 3 of module M00002.
Step 8: 3-Phospho-D-glycerate <=> 2-Phospho-D-glycerate. Reaction R01518 (gpmI), as in step 4 of module M00002.
Step 9: 2-Phospho-D-glycerate <=> Phosphoenolpyruvate. Reaction R00658 (eno), as in step 5 of module M00002.
Step 10: Phosphoenolpyruvate => Pyruvate. Reaction R00200 (pyk), as in step 6 of module M00002.

[Further reactions]
* D-Fructose 1,6-bisphosphate => D-Fructose 6-phosphate. D-Fructose 1,6-bisphosphate + H2O <=> D-Fructose 6-phosphate + Orthophosphate (R00762, EC 3.1.3.11). Catalysed by fructose-1,6-bisphosphatase I: HU734_002715.
* Enzyme N6-(dihydrolipoyl)lysine <=> Enzyme N6-(lipoyl)lysine. Enzyme N6-(dihydrolipoyl)lysine + NAD+ <=> Enzyme N6-(lipoyl)lysine + NADH + H+ (R07618, EC 1.8.1.4). Catalysed by dihydrolipoyl dehydrogenase: lpdA (HU734_001025), lpdA (HU734_008335), lpdA (HU734_009345).
* alpha-D-Glucose <=> beta-D-Glucose (R01602, EC 5.1.3.3). Catalysed by aldose 1-epimerase: HU734_012195, HU734_019385.
* beta-D-Glucose => beta-D-Glucose 6-phosphate. ATP + beta-D-Glucose <=> ADP + beta-D-Glucose 6-phosphate (R01600, EC 2.7.1.2). Catalysed by glucokinase: HU734_020720.
* alpha-D-Glucose 6-phosphate <=> beta-D-Glucose 6-phosphate (R02739, EC 5.1.3.15, 5.3.1.9). Catalysed by glucose-6-phosphate 1-epimerase: HU734_001205; glucose-6-phosphate isomerase: pgi.
* alpha-D-Glucose 6-phosphate <=> beta-D-Fructose 6-phosphate (R02740, EC 5.3.1.9). Catalysed by glucose-6-phosphate isomerase: pgi.
* D-Glyceraldehyde 3-phosphate => 3-Phospho-D-glycerate. D-Glyceraldehyde 3-phosphate + NADP+ + H2O <=> 3-Phospho-D-glycerate + NADPH + H+ (R01058, EC 1.2.1.9). Catalysed by glyceraldehyde-3-phosphate dehydrogenase (NADP+): HU734_015550.
* Pyruvate <=> Phosphoenolpyruvate. ATP + Pyruvate + H2O <=> AMP + Phosphoenolpyruvate + Orthophosphate (R00199, EC 2.7.9.2). Catalysed by pyruvate, water dikinase: ppsA (HU734_017560).
* Acetyl-CoA => Acetate. ATP + Acetate + CoA <=> ADP + Acetyl-CoA + Orthophosphate (R00229, EC 6.2.1.13). Catalysed by acetate---CoA ligase (ADP-forming): HU734_015270.
* Acetate => Acetyl-CoA. ATP + Acetate + CoA <=> AMP + Diphosphate + Acetyl-CoA (R00235, EC 6.2.1.1). Catalysed by acetyl-CoA synthetase: acs (HU734_008210), HU734_009620, acs (HU734_022360).
* Acetaldehyde <=> Acetate. Acetaldehyde + NADP+ + H2O <=> Acetate + NADPH + H+ (R00711, EC 1.2.1.-). Catalysed by aldehyde dehydrogenase: HU734_023080.
* Ethanol <=> Acetaldehyde. Ethanol + NADP+ <=> Acetaldehyde + NADPH + H+ (R00746, EC 1.1.1.2). Catalysed by alcohol/geraniol dehydrogenase (NADP+): HU734_013545; alcohol dehydrogenase (NADP+): HU734_014995.
* Ethanol <=> Acetaldehyde. Ethanol + NAD+ <=> Acetaldehyde + NADH + H+ (R00754, EC 1.1.1.1). Catalysed by alcohol dehydrogenase: HU734_003585; S-(hydroxymethyl)glutathione dehydrogenase / alcohol dehydrogenase: HU734_006530; alcohol dehydrogenase: yiaY (HU734_015570).
* D-Glucose 1-phosphate <=> alpha-D-Glucose 6-phosphate (R00959, EC 5.4.2.2). Catalysed by phosphoglucomutase: pgm (HU734_012260); phosphomannomutase / phosphoglucomutase: HU734_000315.

[Modules complete in this genome]
* Glycolysis, core module involving three-carbon compounds (M00002)
